Photosynthesis > photophosphorylation > Cytb6/f to PS-I electron carriers > plastocyanin copper-protein (PetE)
Spirodela polyrhiza, MapMan bin assignment (PLAZA 5.0)

Identifier: 1.1.3.1
Parent bin: Photosynthesis > photophosphorylation > Cytb6/f to PS-I electron carriers

Genes assigned to this bin (2):
- Spipo16G0016800
- Spipo11G0039900
